Carbohydrate-active enzymes of one genome, by CAZy family (locus or protein name [GenBank protein]).
Glycoside Hydrolases (GH) in 96 proteins; GlycosylTransferases (GT) in 52 proteins; Polysaccharide Lyases (PL) in 6 proteins; Carbohydrate Esterases (CE) in 9 proteins; Carbohydrate-Binding Modules (CBM) in 15 proteins

GH1
  JH282_19200 [WDJ76451.1]
GH2
  JH282_21425 [WDJ79120.1]
  JH282_06160 [WDJ78014.1]
  JH282_14925 [WDJ75721.1]
  JH282_05030 [WDJ77823.1]
GH3
  JH282_14145 [WDJ79023.1]
  JH282_12405 [WDJ75269.1]
  JH282_21360 [WDJ79119.1]
  JH282_14955 (fragment) [WDJ75726.1]
  JH282_14790 (NagZ) [WDJ75696.1]
  JH282_15825 [WDJ75875.1]
  JH282_06155 [WDJ78013.1]
  JH282_19780 [WDJ76556.1]
GH5
  JH282_12390 [WDJ75266.1]
  JH282_00145 [WDJ76986.1]
  JH282_00135 [WDJ78821.1]
  JH282_00140 [WDJ76985.1]
GH5+CBM2
  JH282_03285 [WDJ77521.1]
GH5+CBM63
  JH282_03205 [WDJ78867.1]
GH6
  JH282_05040 [WDJ77825.1]
  JH282_03210 [WDJ78868.1]
GH9
  JH282_08780 [WDJ78463.1]
GH10
  JH282_21435 [WDJ76843.1]
  JH282_21420 [WDJ76841.1]
GH12
  JH282_03970 [WDJ77641.1]
  JH282_03975 [WDJ77642.1]
GH13
  JH282_17755 [WDJ79065.1]
  JH282_00760 (TreS) [WDJ77091.1]
  JH282_08320 [WDJ78388.1]
  JH282_02095 (TreY) [WDJ77325.1]
  JH282_08355 [WDJ78394.1]
  JH282_04070 [WDJ78884.1]
GH15
  JH282_15885 [WDJ75886.1]
  JH282_20780 [WDJ76726.1]
  JH282_05415 [WDJ77889.1]
GH16
  JH282_15275 [WDJ75781.1]
GH18
  JH282_06170 [WDJ78016.1]
GH20
  JH282_06165 [WDJ78015.1]
GH23
  JH282_03840 [WDJ77618.1]
  JH282_16530 [WDJ75986.1]
  JH282_09100 [WDJ78521.1]
GH23+CBM50
  JH282_07870 [WDJ78310.1]
GH28
  JH282_09395 [WDJ78577.1]
  JH282_03570 [WDJ77570.1]
GH29
  JH282_14950 [WDJ75725.1]
  JH282_06175 [WDJ78017.1]
GH30
  JH282_15890 [WDJ75887.1]
GH31
  JH282_12500 [WDJ75285.1]
GH33
  JH282_06050 [WDJ77998.1]
GH35
  JH282_08670 [WDJ78445.1]
  JH282_06140 [WDJ78011.1]
  JH282_12510 [WDJ75286.1]
GH37
  JH282_03240 (TreA) [WDJ77514.1]
GH39
  JH282_20680 [WDJ76706.1]
GH43
  JH282_21455 [WDJ76846.1]
GH43+CBM91
  JH282_15335 [WDJ75792.1]
  JH282_21355 [WDJ79118.1]
  JH282_00845 [WDJ77103.1]
  JH282_21145 [WDJ76793.1]
GH51
  JH282_15260 [WDJ75778.1]
GH53
  JH282_02920 [WDJ77465.1]
  JH282_14920 [WDJ75720.1]
GH67
  JH282_21340 [WDJ79117.1]
GH73
  JH282_11270 (FlgJ) [WDJ75084.1]
GH74
  JH282_12520 [WDJ75288.1]
GH77
  JH282_02090 [WDJ77324.1]
GH84
  JH282_11695 [WDJ75158.1]
GH92
  JH282_22015 [WDJ76938.1]
  JH282_15870 [WDJ75883.1]
  JH282_06145 [WDJ78012.1]
GH94
  JH282_21210 [WDJ79116.1]
GH95
  JH282_12495 [WDJ75284.1]
GH97
  JH282_05025 [WDJ77822.1]
  JH282_08340 [WDJ78391.1]
GH103
  JH282_03575 (MltB) [WDJ77571.1]
  JH282_21650 [WDJ76874.1]
GH113
  JH282_18110 [WDJ76259.1]
GH125
  JH282_06150 [WDJ78917.1]
GH144
  JH282_09715 [WDJ78633.1]
GH146
  JH282_08705 [WDJ78452.1]
GH158
  JH282_17805 [WDJ76208.1]
GH186
  JH282_21580 [WDJ76867.1]
GHnc
  JH282_08280 [WDJ78381.1]
  JH282_18635 [WDJ76352.1]
  JH282_02295 [WDJ77360.1]
  JH282_22285 [WDJ79155.1]
  JH282_15000 [WDJ79038.1]
  JH282_16170 (MltG) [WDJ75928.1]
  JH282_03580 [WDJ77572.1]
GT1
  JH282_20055 [WDJ76603.1]
  JH282_08505 [WDJ78419.1]
GT2
  JH282_03315 (MdoH) [WDJ77527.1]
  JH282_18120 [WDJ76260.1]
  JH282_06320 [WDJ78042.1]
  JH282_19050 [WDJ76422.1]
  JH282_12920 [WDJ75360.1]
  JH282_20810 [WDJ76732.1]
  JH282_19410 [WDJ76486.1]
  JH282_16230 (fragment) [WDJ75938.1]
  JH282_19990 [WDJ76592.1]
  JH282_18130 [WDJ76262.1]
  JH282_18445 [WDJ76319.1]
  JH282_16235 (fragment) [WDJ75939.1]
  JH282_08495 [WDJ78417.1]
GT2+GT2
  JH282_11190 [WDJ75069.1]
GT2+GTnc
  JH282_05915 [WDJ77974.1]
GT4
  JH282_18505 [WDJ76329.1]
  JH282_16650 [WDJ76000.1]
  JH282_18485 [WDJ76326.1]
  JH282_12885 [WDJ75354.1]
  JH282_19190 [WDJ76449.1]
  JH282_04160 [WDJ77673.1]
  JH282_08440 [WDJ78407.1]
  JH282_12890 [WDJ79011.1]
GT5
  JH282_02075 (GlgA) [WDJ77321.1]
GT9
  JH282_16330 [WDJ75956.1]
GT19
  JH282_14360 (LpxB) [WDJ75619.1]
GT20
  JH282_05410 (OtsA) [WDJ77888.1]
  JH282_05650 (GgpS) [WDJ77930.1]
GT25
  JH282_01095 [WDJ77152.1]
GT26
  JH282_08465 [WDJ78412.1]
GT28
  JH282_17880 (MurG) [WDJ76221.1]
GT30
  JH282_04175 (WaaA) [WDJ77676.1]
GT41
  JH282_17130 [WDJ76088.1]
GT51
  JH282_16050 (PbpC) [WDJ79052.1]
  JH282_05920 (MrcB) [WDJ77975.1]
  JH282_04680 [WDJ77761.1]
  JH282_06315 (MtgA) [WDJ78041.1]
GT70
  JH282_08455 [WDJ78410.1]
GT84+GH189+GH94
  JH282_11855 [WDJ75182.1]
GT94
  JH282_08445 [WDJ78408.1]
GT119
  JH282_03540 (RodA) [WDJ77565.1]
  JH282_17885 (FtsW) [WDJ76222.1]
GT121
  JH282_04165 [WDJ77674.1]
  JH282_19415 [WDJ76487.1]
GT138
  JH282_10455 [WDJ78753.1]
GTnc
  JH282_18155 [WDJ76266.1]
  JH282_03120 [WDJ77497.1]
  JH282_03905 [WDJ77629.1]
  JH282_13075 [WDJ75390.1]
PL1
  JH282_18305 [WDJ76292.1]
  JH282_06580 [WDJ78086.1]
  JH282_18295 (fragment) [WDJ79076.1]
  JH282_18300 [WDJ76291.1]
PL3
  JH282_15110 [WDJ75751.1]
PL10
  JH282_00665 (PelA) [WDJ77075.1]
CE4
  JH282_01515 (PuuE) [WDJ77226.1]
CE8
  JH282_09400 [WDJ78578.1]
  JH282_00660 [WDJ77074.1]
CE9
  JH282_03820 (NagA) [WDJ77615.1]
CE11
  JH282_17850 [WDJ76216.1]
CE12
  JH282_00810 [WDJ78833.1]
  JH282_00870 [WDJ77108.1]
CE20
  JH282_12515 [WDJ75287.1]
  JH282_21345 [WDJ76829.1]
CBM48+GH13
  JH282_02080 [WDJ77322.1]
  JH282_05265 (GlgX) [WDJ77863.1]
  JH282_02085 (TreZ) [WDJ77323.1]
  JH282_02105 (GlgX) [WDJ77327.1]
  JH282_00765 (GlgB) [WDJ77092.1]
CBM50
  JH282_19440 [WDJ76492.1]
  JH282_19620 [WDJ76527.1]
  JH282_12735 [WDJ75325.1]

The entry described above is Xanthomonas campestris pv. campestris 10103.